L-proline biosynthesis in Paracoccus jeotgali

Class: Amino-acid biosynthesis. Proteins placed by automatic annotation (unreviewed entries).

Sub-pathway: L-glutamate 5-semialdehyde from L-glutamate
Step 1 of 2: glutamate 5-kinase (EC 2.7.2.11). Genes: proB (CYR75_07395, A0A2K9MEP3)
  L-glutamate + ATP = L-glutamyl 5-phosphate + ADP [RHEA:14877]
Step 2 of 2: glutamate-5-semialdehyde dehydrogenase (EC 1.2.1.41). Genes: proA (CYR75_03125, A0A2K9MD37)
  L-glutamate 5-semialdehyde + phosphate + NADP(+) = L-glutamyl 5-phosphate + NADPH + H(+) [RHEA:19541]

Sub-pathway: L-proline from L-glutamate 5-semialdehyde
Step 1 of 1: pyrroline-5-carboxylate reductase (EC 1.5.1.2). Genes: proC (CYR75_09240, A0A2K9MFL5)
  L-proline + NAD(+) = (S)-1-pyrroline-5-carboxylate + NADH + 2 H(+) [RHEA:14105]
  L-proline + NADP(+) = (S)-1-pyrroline-5-carboxylate + NADPH + 2 H(+) [RHEA:14109]
